DNA replication - Bacillus licheniformis ATCC 14580
KEGG pathway bli03030
Organism: Bacillus licheniformis ATCC 14580 (Prokaryotes > Bacteria > Bacilli > Bacillus)
Derived from the reference map by orthology, which does not show that the pathway is active here.
Class: Genetic Information Processing > Replication and repair

Genes:
  dnaE (BL00408): DNA polymerase III (alpha subunit) [K02337; EC 2.7.7.7]
  polC (BL01234): DNA polymerase III (alpha subunit) [K03763; EC 2.7.7.7]
  dnaX (BL02357): DNA polymerase III (gamma and tau subunits) [K02343; EC 2.7.7.7]
  holB (BL00541): DNA polymerase III (delta' subunit) [K02341; EC 2.7.7.7]
  holA (BL02088): DNA polymerase III clamp loader subunit, C-terminal [K02340; EC 2.7.7.7]
  dnaN (BL00077): DNA polymerase III (beta subunit) [K02338; EC 2.7.7.7]
  dnaC (BL01376): replicative DNA helicase [K02314; EC 5.6.2.3]
  dnaG (BL03681): DNA primase [K02316; EC 2.7.7.101]
  ssb (BL00099): single-strand DNA-binding protein [K03111]
  ywpH (BL02493): Single-strand binding protein [K03111]
  ssb (BL00991): single-strand DNA-binding protein [K03111]
  rnhA (BL00670): putative ribonuclease H [K03469; EC 3.1.26.4]
  ypeP (BL05230): hypothetical protein [K03469; EC 3.1.26.4]
  rnhB (BL01288): ribonuclease HII [K03470; EC 3.1.26.4]
  rnhC (BL00302): ribonuclease HIII [K03471; EC 3.1.26.4]
  polA (BL00394): DNA polymerase I [K02335; EC 2.7.7.7]
  ligA (BL00589): DNA ligase [K01972; EC 6.5.1.2]
